Tetrahydrofolate interconversion in Alca torda

Class: One-carbon metabolism. Proteins placed by automatic annotation (unreviewed entries).

Member: glycine hydroxymethyltransferase (EC 2.1.2.1). Genes: Shmt1_1 (ALCTOR_R02725, A0A7K6ZAM5), Shmt1_0 (ALCTOR_R12709, A0A7K6ZBX4)
  (6R)-5,10-methylene-5,6,7,8-tetrahydrofolate + glycine + H2O = (6S)-5,6,7,8-tetrahydrofolate + L-serine [RHEA:15481]
Member: methylenetetrahydrofolate reductase (NADPH) (EC 1.5.1.53); methylenetetrahydrofolate reductase [NAD(P)H] (EC 1.5.1.20). Genes: Mthfr (ALCTOR_R07286, A0A7K6YQX2)
  (6S)-5-methyl-5,6,7,8-tetrahydrofolate + NADP(+) = (6R)-5,10-methylene-5,6,7,8-tetrahydrofolate + NADPH + H(+) [RHEA:19817]
Member: formate--tetrahydrofolate ligase (EC 6.3.4.3). Genes: Mthfd1l (ALCTOR_R01844, A0A7K6YA46)
  (6S)-5,6,7,8-tetrahydrofolate + formate + ATP = (6R)-10-formyltetrahydrofolate + ADP + phosphate [RHEA:20221]
Other members. Genes: Shmt2 (ALCTOR_R12456, A0A7K6YFH7), Mthfd1 (ALCTOR_R04895, A0A7K6Z1A0)
